# Phenylalanine metabolism - Pseudomonas muyukensis
KEGG pathway pmuy00360
Organism: Pseudomonas muyukensis (Prokaryotes > Bacteria > other Gammaproteobacteria > Pseudomonas)
The steps and any description are KEGG's general ones. This genome's genes are matched to them by orthology.
Class: Metabolism > Amino acid metabolism

[Trans-cinnamate degradation, trans-cinnamate => acetyl-CoA (module M00545, complete in this genome)]
1) trans-Cinnamate => cis-3-(3-Carboxyethenyl)-3,5-cyclohexadiene-1,2-diol. Reaction R06783. No gene is listed for this step.
2) cis-3-(3-Carboxyethenyl)-3,5-cyclohexadiene-1,2-diol => trans-2,3-Dihydroxycinnamate. Reaction R06785. No gene is listed for this step.
3) From the substrate of step 1: trans-Cinnamate => trans-3-Hydroxycinnamate. Reaction R06781. No gene is listed for this step.
4) trans-3-Hydroxycinnamate => trans-2,3-Dihydroxycinnamate. trans-3-Hydroxycinnamate + Oxygen + NADH + H+ <=> trans-2,3-Dihydroxycinnamate + H2O + NAD+ (R06787, EC 1.14.13.127). Catalysed by 3-(3-hydroxy-phenyl)propionate hydroxylase: KSS95_17265, KSS95_17300.
5) trans-2,3-Dihydroxycinnamate => 2-Hydroxy-6-ketononatrienedioate. trans-2,3-Dihydroxycinnamate + Oxygen <=> 2-Hydroxy-6-ketononatrienedioate (R06788, EC 1.13.11.16). Catalysed by 2,3-dihydroxyphenylpropionate 1,2-dioxygenase: mhpB (KSS95_17260).
6) 2-Hydroxy-6-ketononatrienedioate => 2-Hydroxy-2,4-pentadienoate. 2-Hydroxy-6-ketononatrienedioate + H2O <=> 2-Hydroxy-2,4-pentadienoate + Fumarate (R06789, EC 3.7.1.14). Catalysed by 2-hydroxy-6-oxonona-2,4-dienedioate hydrolase: KSS95_17255.
7) 2-Hydroxy-2,4-pentadienoate => 4-Hydroxy-2-oxopentanoate. 2-Hydroxy-2,4-pentadienoate + H2O <=> 4-Hydroxy-2-oxopentanoate (R02601, EC 4.2.1.80). Catalysed by 2-keto-4-pentenoate hydratase: mhpD (KSS95_17250).
8) 4-Hydroxy-2-oxopentanoate => Acetaldehyde. Acetaldehyde + Pyruvate <=> 4-Hydroxy-2-oxopentanoate (R00750, EC 4.1.3.39). Catalysed by 4-hydroxy 2-oxovalerate aldolase: dmpG (KSS95_17240).
9) Acetaldehyde <=> Acetyl-CoA. Acetaldehyde + CoA + NAD+ <=> Acetyl-CoA + NADH + H+ (R00228, EC 1.2.1.10). Catalysed by acetaldehyde dehydrogenase: KSS95_17245.

[Phenylacetate degradation, phenylaxetate => acetyl-CoA/succinyl-CoA (module M00878, partly present)]
1) Phenylacetic acid => Phenylacetyl-CoA. ATP + Phenylacetic acid + CoA <=> AMP + Diphosphate + Phenylacetyl-CoA (R02539, EC 6.2.1.30). Catalysed by phenylacetate-CoA ligase: KSS95_21200, paaF (KSS95_07380).
2) Phenylacetyl-CoA => 2-(1,2-Epoxy-1,2-dihydrophenyl)acetyl-CoA. Phenylacetyl-CoA + Oxygen + NADPH + H+ <=> 2-(1,2-Epoxy-1,2-dihydrophenyl)acetyl-CoA + H2O + NADP+ (R09838, EC 1.14.13.149). Catalysed by ring-1,2-phenylacetyl-CoA epoxidase subunit PaaA: paaA (KSS95_15230); ring-1,2-phenylacetyl-CoA epoxidase subunit PaaB: paaB (KSS95_15225); ring-1,2-phenylacetyl-CoA epoxidase subunit PaaC: paaC (KSS95_15220); ring-1,2-phenylacetyl-CoA epoxidase subunit PaaD: paaJ (KSS95_15215); ring-1,2-phenylacetyl-CoA epoxidase subunit PaaE: paaK (KSS95_15210), KSS95_21205.
3) 2-(1,2-Epoxy-1,2-dihydrophenyl)acetyl-CoA <=> 2-Oxepin-2(3H)-ylideneacetyl-CoA (R09837, EC 5.3.3.18). Catalysed by 2-(1,2-epoxy-1,2-dihydrophenyl)acetyl-CoA isomerase: paaG (KSS95_15245).
4) 2-Oxepin-2(3H)-ylideneacetyl-CoA => 3-Oxo-5,6-dehydrosuberyl-CoA semialdehyde. Reaction R09836. No gene is listed for this step.
5) 3-Oxo-5,6-dehydrosuberyl-CoA semialdehyde => 3-Oxo-5,6-dehydrosuberyl-CoA. Reaction R09820. No gene is listed for this step.
6) 3-Oxo-5,6-dehydrosuberyl-CoA => 5-Carboxy-2-pentenoyl-CoA. 3-Oxo-5,6-dehydrosuberyl-CoA + CoA <=> 5-Carboxy-2-pentenoyl-CoA + Acetyl-CoA (R09839, EC 2.3.1.223). Catalysed by 2-(1,2-epoxy-1,2-dihydrophenyl)acetyl-CoA isomerase: paaG.
7) 5-Carboxy-2-pentenoyl-CoA => (3S)-3-Hydroxyadipyl-CoA. 5-Carboxy-2-pentenoyl-CoA + H2O <=> (3S)-3-Hydroxyadipyl-CoA (R06942, EC 4.2.1.17). Catalysed by enoyl-CoA hydratase: KSS95_19075.
8) (3S)-3-Hydroxyadipyl-CoA => 3-Oxoadipyl-CoA. (3S)-3-Hydroxyadipyl-CoA + NAD+ <=> 3-Oxoadipyl-CoA + NADH + H+ (R06941, EC 1.1.1.157). Catalysed by 3-hydroxybutyryl-CoA dehydrogenase: KSS95_14135, paaC (KSS95_15240).
9) 3-Oxoadipyl-CoA => Succinyl-CoA. Reaction R00829. No gene is listed for this step.

[Further reactions]
* 3-(2,3-Dihydroxyphenyl)propanoate => 2-Hydroxy-6-oxonona-2,4-diene-1,9-dioate. 3-(2,3-Dihydroxyphenyl)propanoate + Oxygen <=> 2-Hydroxy-6-oxonona-2,4-diene-1,9-dioate (R04376, EC 1.13.11.16). Catalysed by 2,3-dihydroxyphenylpropionate 1,2-dioxygenase: mhpB.
* 2-Hydroxy-6-oxonona-2,4-diene-1,9-dioate => Succinate + 2-Hydroxy-2,4-pentadienoate. 2-Hydroxy-2,4-pentadienoate + Succinate <=> 2-Hydroxy-6-oxonona-2,4-diene-1,9-dioate + H2O (R02603, EC 3.7.1.14). Catalysed by 2-hydroxy-6-oxonona-2,4-dienedioate hydrolase: KSS95_17255.
* 3-(3-Hydroxyphenyl)propanoic acid => 3-(2,3-Dihydroxyphenyl)propanoate. 3-(3-Hydroxyphenyl)propanoic acid + Oxygen + NADH + H+ <=> 3-(2,3-Dihydroxyphenyl)propanoate + H2O + NAD+ (R06786, EC 1.14.13.127). Catalysed by 3-(3-hydroxy-phenyl)propionate hydroxylase: KSS95_17265, KSS95_17300.
* Phenylacetyl-CoA => Phenylacetic acid. Phenylacetyl-CoA + H2O <=> Phenylacetic acid + CoA (R09840, EC 3.1.2.-). Catalysed by acyl-CoA thioesterase: paaI (KSS95_15235), KSS95_21060.
* Phenylpyruvate <=> L-Phenylalanine. L-Phenylalanine + 2-Oxoglutarate <=> Phenylpyruvate + L-Glutamate (R00694, EC 2.6.1.1, 2.6.1.57, 2.6.1.9). Catalysed by aspartate aminotransferase: KSS95_20380; histidinol-phosphate aminotransferase: hisC (KSS95_22765); aromatic-amino-acid transaminase: KSS95_10470, KSS95_16925.
* D-Phenylalanine => Phenylpyruvate. D-Phenylalanine + H2O + Quinone <=> Phenylpyruvate + Ammonia + Hydroquinone (R01374, EC 1.4.5.1). Catalysed by D-amino-acid dehydrogenase: KSS95_19670, dadA (KSS95_03725).
* Phenylpyruvate => 2-Hydroxyphenylacetate. Phenylpyruvate + Oxygen <=> 2-Hydroxyphenylacetate + CO2 (R01372, EC 1.13.11.27). Catalysed by 4-hydroxyphenylpyruvate dioxygenase: hppD (KSS95_13620).
* Phenylacetaldehyde <=> Phenylacetic acid. Phenylacetaldehyde + NAD+ + H2O <=> Phenylacetic acid + NADH + H+ (R02536, EC 1.2.1.39). Catalysed by phenylacetaldehyde dehydrogenase: KSS95_15525, KSS95_15680.
* 2-Phenylacetamide => Phenylacetic acid. 2-Phenylacetamide + H2O <=> Phenylacetic acid + Ammonia (R02540, EC 3.5.1.4). Catalysed by amidase: KSS95_17720.
* L-Phenylalanine => N-Acetyl-L-phenylalanine. Acetyl-CoA + L-Phenylalanine <=> CoA + N-Acetyl-L-phenylalanine (R00693, EC 2.3.1.53). Catalysed by L-phenylalanine/L-methionine N-acetyltransferase: KSS95_15975.
* L-Phenylalanine => 2-Phenylacetamide. L-Phenylalanine + Oxygen <=> 2-Phenylacetamide + CO2 (R00698, EC 1.11.1.21). Catalysed by catalase-peroxidase: katG (KSS95_14100).
* L-Phenylalanine => Phenethylamine. L-Phenylalanine <=> Phenethylamine + CO2 (R00699, EC 4.1.1.28). Catalysed by aromatic-L-amino-acid/L-tryptophan decarboxylase: KSS95_14090.
* Phenethylamine <=> Phenylacetaldehyde. Phenethylamine + Oxygen + H2O <=> Phenylacetaldehyde + Ammonia + Hydrogen peroxide (R02613, EC 1.4.3.4). Catalysed by monoamine oxidase: KSS95_05120.
* L-Phenylalanine => L-Tyrosine. Tetrahydrobiopterin + L-Phenylalanine + Oxygen <=> Dihydrobiopterin + L-Tyrosine + H2O (R01795, EC 1.14.16.1). Catalysed by phenylalanine-4-hydroxylase: phhA (KSS95_20370).

[Modules complete in this genome]
* Trans-cinnamate degradation, trans-cinnamate => acetyl-CoA (M00545)
